DTDP-L-rhamnose biosynthesis in Clostridium frigidicarnis

Class: Carbohydrate biosynthesis. Proteins placed by automatic annotation (unreviewed entries).

Member: dTDP-4-dehydrorhamnose 3,5-epimerase (EC 5.1.3.13). Genes: SAMN04488528_100370 (A0A1I0VVS8), SAMN04488528_101127 (A0A1I0Y4A0)
  dTDP-4-dehydro-6-deoxy-alpha-D-glucose = dTDP-4-dehydro-beta-L-rhamnose [RHEA:16969]
Other members. Genes: SAMN04488528_100367 (A0A1I0VWY7), SAMN04488528_100543 (A0A1I0WER3), SAMN04488528_101346 (A0A1I0YHD2)
